# AALP_AA6G290200 targets

Organism: Arabis alpina
Source: PlantRegMap
Method: promoter scan with the factor's binding motif, no further support

Genes with the motif in their promoter (665):
AALP_AA1G003700, AALP_AA1G004000, AALP_AA1G010000, AALP_AA1G015800, AALP_AA1G017300, AALP_AA1G021900, AALP_AA1G024000, AALP_AA1G030800, AALP_AA1G038800, AALP_AA1G043400, AALP_AA1G043800, AALP_AA1G053300, AALP_AA1G053600, AALP_AA1G059000, AALP_AA1G063300, AALP_AA1G067300, AALP_AA1G071900, AALP_AA1G072500, AALP_AA1G073000, AALP_AA1G096500, AALP_AA1G107100, AALP_AA1G114400, AALP_AA1G117400, AALP_AA1G120700, AALP_AA1G120800,
AALP_AA1G123200, AALP_AA1G124100, AALP_AA1G129000, AALP_AA1G144300, AALP_AA1G148900, AALP_AA1G158500, AALP_AA1G167100, AALP_AA1G171800, AALP_AA1G171900, AALP_AA1G174000, AALP_AA1G176700, AALP_AA1G178800, AALP_AA1G179300, AALP_AA1G181200, AALP_AA1G185300, AALP_AA1G189300, AALP_AA1G193000, AALP_AA1G193700, AALP_AA1G194100, AALP_AA1G196900, AALP_AA1G208600, AALP_AA1G209400, AALP_AA1G213200, AALP_AA1G216000, AALP_AA1G217700,
AALP_AA1G221800, AALP_AA1G225000, AALP_AA1G225300, AALP_AA1G242800, AALP_AA1G247600, AALP_AA1G248100, AALP_AA1G253500, AALP_AA1G253800, AALP_AA1G253900, AALP_AA1G254800, AALP_AA1G254900, AALP_AA1G259000, AALP_AA1G260100, AALP_AA1G263800, AALP_AA1G266800, AALP_AA1G271800, AALP_AA1G275900, AALP_AA1G278100, AALP_AA1G283800, AALP_AA1G293000, AALP_AA1G297900, AALP_AA1G299200, AALP_AA1G302900, AALP_AA1G306400, AALP_AA1G311600,
AALP_AA1G315900, AALP_AA1G316800, AALP_AA1G317500, AALP_AA1G326000, AALP_AA1G327400, AALP_AA1G328700, AALP_AA1G328900, AALP_AA1G331000, AALP_AA1G334900, AALP_AA1G338300, AALP_AA1G345300, AALP_AA2G010200, AALP_AA2G011000, AALP_AA2G013700, AALP_AA2G021600, AALP_AA2G028000, AALP_AA2G028400, AALP_AA2G032200, AALP_AA2G036800, AALP_AA2G036900, AALP_AA2G047700, AALP_AA2G050700, AALP_AA2G056100, AALP_AA2G056800, AALP_AA2G059100,
AALP_AA2G063100, AALP_AA2G076400, AALP_AA2G077100, AALP_AA2G082400, AALP_AA2G088300, AALP_AA2G089800, AALP_AA2G091700, AALP_AA2G092000, AALP_AA2G098600, AALP_AA2G100500, AALP_AA2G102500, AALP_AA2G102600, AALP_AA2G108900, AALP_AA2G122100, AALP_AA2G124300, AALP_AA2G127300, AALP_AA2G132400, AALP_AA2G135200, AALP_AA2G136700, AALP_AA2G149300, AALP_AA2G153500, AALP_AA2G154700, AALP_AA2G166200, AALP_AA2G167800, AALP_AA2G173200,
AALP_AA2G173700, AALP_AA2G182100, AALP_AA2G187800, AALP_AA2G193700, AALP_AA2G193900, AALP_AA2G199700, AALP_AA2G212200, AALP_AA2G212300, AALP_AA2G213600, AALP_AA2G225800, AALP_AA2G231800, AALP_AA2G235400, AALP_AA2G239600, AALP_AA2G243700, AALP_AA2G246100, AALP_AA3G003100, AALP_AA3G007200, AALP_AA3G015300, AALP_AA3G035300, AALP_AA3G039200, AALP_AA3G043800, AALP_AA3G047100, AALP_AA3G052400, AALP_AA3G053300, AALP_AA3G055000,
AALP_AA3G061800, AALP_AA3G066700, AALP_AA3G073300, AALP_AA3G079000, AALP_AA3G079800, AALP_AA3G090000, AALP_AA3G092800, AALP_AA3G093900, AALP_AA3G095100, AALP_AA3G098700, AALP_AA3G100200, AALP_AA3G125200, AALP_AA3G128500, AALP_AA3G132800, AALP_AA3G135000, AALP_AA3G138500, AALP_AA3G140500, AALP_AA3G159300, AALP_AA3G165900, AALP_AA3G167900, AALP_AA3G169900, AALP_AA3G182000, AALP_AA3G183600, AALP_AA3G184800, AALP_AA3G188900,
AALP_AA3G189000, AALP_AA3G189600, AALP_AA3G191900, AALP_AA3G199600, AALP_AA3G204200, AALP_AA3G205600, AALP_AA3G221400, AALP_AA3G221900, AALP_AA3G227600, AALP_AA3G232600, AALP_AA3G237500, AALP_AA3G240200, AALP_AA3G241000, AALP_AA3G255600, AALP_AA3G262500, AALP_AA3G281300, AALP_AA3G281500, AALP_AA3G288900, AALP_AA3G299900, AALP_AA3G305000, AALP_AA3G305800, AALP_AA3G309400, AALP_AA3G315200, AALP_AA3G316800, AALP_AA3G317700,
AALP_AA3G318900, AALP_AA3G333300, AALP_AA3G339400, AALP_AA3G343200, AALP_AA3G344100, AALP_AA3G344900, AALP_AA3G362100, AALP_AA3G364500, AALP_AA3G374300, AALP_AA3G374400, AALP_AA3G374800, AALP_AA4G001200, AALP_AA4G002400, AALP_AA4G013600, AALP_AA4G014900, AALP_AA4G020900, AALP_AA4G027800, AALP_AA4G039200, AALP_AA4G039800, AALP_AA4G042700, AALP_AA4G063100, AALP_AA4G064600, AALP_AA4G066400, AALP_AA4G066500, AALP_AA4G073800,
AALP_AA4G083000, AALP_AA4G091900, AALP_AA4G093900, AALP_AA4G094000, AALP_AA4G102900, AALP_AA4G109000, AALP_AA4G110600, AALP_AA4G110900, AALP_AA4G117100, AALP_AA4G119800, AALP_AA4G126900, AALP_AA4G130600, AALP_AA4G137400, AALP_AA4G140300, AALP_AA4G156100, AALP_AA4G162400, AALP_AA4G165500, AALP_AA4G167300, AALP_AA4G167500, AALP_AA4G180300, AALP_AA4G181000, AALP_AA4G185600, AALP_AA4G185900, AALP_AA4G189300, AALP_AA4G196300,
AALP_AA4G198900, AALP_AA4G201900, AALP_AA4G202500, AALP_AA4G208600, AALP_AA4G218600, AALP_AA4G236400, AALP_AA4G243800, AALP_AA4G243900, AALP_AA4G257000, AALP_AA4G258100, AALP_AA4G261600, AALP_AA4G273400, AALP_AA4G273500, AALP_AA5G000900, AALP_AA5G001100, AALP_AA5G002300, AALP_AA5G004200, AALP_AA5G011500, AALP_AA5G024600, AALP_AA5G033900, AALP_AA5G036700, AALP_AA5G038100, AALP_AA5G041400, AALP_AA5G043000, AALP_AA5G047800,
AALP_AA5G048400, AALP_AA5G048800, AALP_AA5G049300, AALP_AA5G050000, AALP_AA5G053200, AALP_AA5G068500, AALP_AA5G072500, AALP_AA5G074200, AALP_AA5G074600, AALP_AA5G081900, AALP_AA5G083700, AALP_AA5G096100, AALP_AA5G104500, AALP_AA5G107500, AALP_AA5G121200, AALP_AA5G122500, AALP_AA5G151600, AALP_AA5G155000, AALP_AA5G161700, AALP_AA5G170600, AALP_AA5G172900, AALP_AA5G174400, AALP_AA5G181600, AALP_AA5G196800, AALP_AA5G200000,
AALP_AA5G203000, AALP_AA5G203400, AALP_AA5G209200, AALP_AA5G211500, AALP_AA5G212200, AALP_AA5G219500, AALP_AA5G219900, AALP_AA5G221800, AALP_AA5G230300, AALP_AA5G237300, AALP_AA5G239600, AALP_AA5G242900, AALP_AA5G246500, AALP_AA5G247500, AALP_AA5G248500, AALP_AA5G250100, AALP_AA5G254100, AALP_AA5G254200, AALP_AA5G254600, AALP_AA5G255500, AALP_AA5G255600, AALP_AA5G266000, AALP_AA5G276700, AALP_AA5G280800, AALP_AA5G283700,
AALP_AA5G283900, AALP_AA5G285300, AALP_AA6G001100, AALP_AA6G001600, AALP_AA6G002500, AALP_AA6G007400, AALP_AA6G009000, AALP_AA6G016900, AALP_AA6G020900, AALP_AA6G023400, AALP_AA6G028800, AALP_AA6G029700, AALP_AA6G042500, AALP_AA6G043500, AALP_AA6G054900, AALP_AA6G058400, AALP_AA6G064000, AALP_AA6G064100, AALP_AA6G068900, AALP_AA6G069900, AALP_AA6G070300, AALP_AA6G073700, AALP_AA6G078900, AALP_AA6G084400, AALP_AA6G088100,
AALP_AA6G092800, AALP_AA6G096100, AALP_AA6G103000, AALP_AA6G103900, AALP_AA6G109600, AALP_AA6G115600, AALP_AA6G138900, AALP_AA6G139700, AALP_AA6G139800, AALP_AA6G146800, AALP_AA6G149000, AALP_AA6G150700, AALP_AA6G150900, AALP_AA6G151200, AALP_AA6G154000, AALP_AA6G161000, AALP_AA6G162800, AALP_AA6G164600, AALP_AA6G164700, AALP_AA6G172000, AALP_AA6G174900, AALP_AA6G185500, AALP_AA6G197000, AALP_AA6G197500, AALP_AA6G204600,
AALP_AA6G213800, AALP_AA6G214600, AALP_AA6G215800, AALP_AA6G227200, AALP_AA6G231300, AALP_AA6G232000, AALP_AA6G236200, AALP_AA6G241500, AALP_AA6G241600, AALP_AA6G245400, AALP_AA6G245900, AALP_AA6G247800, AALP_AA6G248300, AALP_AA6G249600, AALP_AA6G250300, AALP_AA6G261600, AALP_AA6G263700, AALP_AA6G269100, AALP_AA6G275100, AALP_AA6G279300, AALP_AA6G285800, AALP_AA6G293100, AALP_AA6G296300, AALP_AA6G305100, AALP_AA6G306000,
AALP_AA6G319100, AALP_AA6G320200, AALP_AA6G322000, AALP_AA6G326600, AALP_AA6G328000, AALP_AA6G328500, AALP_AA6G330000, AALP_AA6G330100, AALP_AA6G331200, AALP_AA6G340900, AALP_AA6G341100, AALP_AA6G341200, AALP_AA6G349000, AALP_AA6G352300, AALP_AA7G000500, AALP_AA7G003300, AALP_AA7G004500, AALP_AA7G007200, AALP_AA7G008600, AALP_AA7G015800, AALP_AA7G025600, AALP_AA7G030200, AALP_AA7G032300, AALP_AA7G035200, AALP_AA7G039300,
AALP_AA7G045400, AALP_AA7G047800, AALP_AA7G048000, AALP_AA7G060500, AALP_AA7G066900, AALP_AA7G071100, AALP_AA7G074000, AALP_AA7G074900, AALP_AA7G082000, AALP_AA7G082100, AALP_AA7G082600, AALP_AA7G083600, AALP_AA7G085500, AALP_AA7G105000, AALP_AA7G107100, AALP_AA7G114500, AALP_AA7G119500, AALP_AA7G124000, AALP_AA7G125800, AALP_AA7G132100, AALP_AA7G136800, AALP_AA7G148900, AALP_AA7G161500, AALP_AA7G165800, AALP_AA7G167500,
AALP_AA7G169600, AALP_AA7G171500, AALP_AA7G181400, AALP_AA7G185000, AALP_AA7G186700, AALP_AA7G197600, AALP_AA7G202700, AALP_AA7G204100, AALP_AA7G205000, AALP_AA7G222200, AALP_AA7G238200, AALP_AA7G243300, AALP_AA7G243800, AALP_AA7G249600, AALP_AA7G253400, AALP_AA7G253800, AALP_AA7G257500, AALP_AA7G262800, AALP_AA7G263700, AALP_AA7G264000, AALP_AA7G266700, AALP_AA7G267000, AALP_AA7G270600, AALP_AA7G271800, AALP_AA8G007100,
AALP_AA8G016100, AALP_AA8G018900, AALP_AA8G024600, AALP_AA8G031000, AALP_AA8G033300, AALP_AA8G038500, AALP_AA8G038700, AALP_AA8G056700, AALP_AA8G064600, AALP_AA8G067100, AALP_AA8G069500, AALP_AA8G070400, AALP_AA8G072500, AALP_AA8G074900, AALP_AA8G075000, AALP_AA8G075100, AALP_AA8G078200, AALP_AA8G084500, AALP_AA8G088100, AALP_AA8G089000, AALP_AA8G089400, AALP_AA8G090100, AALP_AA8G098700, AALP_AA8G101100, AALP_AA8G102700,
AALP_AA8G103400, AALP_AA8G104000, AALP_AA8G104600, AALP_AA8G104700, AALP_AA8G110100, AALP_AA8G110300, AALP_AA8G110400, AALP_AA8G115000, AALP_AA8G116900, AALP_AA8G123600, AALP_AA8G128600, AALP_AA8G133700, AALP_AA8G139600, AALP_AA8G140000, AALP_AA8G141300, AALP_AA8G151400, AALP_AA8G153600, AALP_AA8G157700, AALP_AA8G160100, AALP_AA8G170900, AALP_AA8G173700, AALP_AA8G181600, AALP_AA8G194200, AALP_AA8G199400, AALP_AA8G200200,
AALP_AA8G201900, AALP_AA8G206000, AALP_AA8G212300, AALP_AA8G214800, AALP_AA8G215000, AALP_AA8G215700, AALP_AA8G228300, AALP_AA8G228700, AALP_AA8G229200, AALP_AA8G229700, AALP_AA8G235500, AALP_AA8G236600, AALP_AA8G239500, AALP_AA8G243200, AALP_AA8G243400, AALP_AA8G254800, AALP_AA8G265300, AALP_AA8G268900, AALP_AA8G274500, AALP_AA8G282500, AALP_AA8G284300, AALP_AA8G284800, AALP_AA8G284900, AALP_AA8G289100, AALP_AA8G297300,
AALP_AA8G298100, AALP_AA8G300300, AALP_AA8G303600, AALP_AA8G310200, AALP_AA8G313800, AALP_AA8G314500, AALP_AA8G316500, AALP_AA8G320500, AALP_AA8G325800, AALP_AA8G326500, AALP_AA8G330800, AALP_AA8G332000, AALP_AA8G333300, AALP_AA8G333500, AALP_AA8G335900, AALP_AA8G337800, AALP_AA8G350600, AALP_AA8G352700, AALP_AA8G352900, AALP_AA8G355100, AALP_AA8G363400, AALP_AA8G363600, AALP_AA8G364100, AALP_AA8G366500, AALP_AA8G405100,
AALP_AA8G411000, AALP_AA8G420300, AALP_AA8G426000, AALP_AA8G426100, AALP_AA8G429500, AALP_AA8G429900, AALP_AA8G436800, AALP_AA8G445100, AALP_AA8G453800, AALP_AA8G457600, AALP_AA8G459600, AALP_AA8G466200, AALP_AA8G469600, AALP_AA8G470400, AALP_AA8G480100, AALP_AA8G481600, AALP_AA8G486300, AALP_AA8G486700, AALP_AA8G493600, AALP_AA8G498900, AALP_AA8G499300, AALP_AA8G505100, AALP_AA8G508200, AALP_AA8G508800, AALP_AA8G516000,
AALP_AA8G516200, AALP_AAs39499U000100, AALP_AAs40696U000100, AALP_AAs40891U000100, AALP_AAs41366U000100, AALP_AAs42393U000300, AALP_AAs43812U000200, AALP_AAs44667U000200, AALP_AAs44858U000200, AALP_AAs45999U000800, AALP_AAs46213U000800, AALP_AAs46402U000100, AALP_AAs46602U000100, AALP_AAs47067U000300, AALP_AAs47561U000400, AALP_AAs47561U000800, AALP_AAs47945U000100, AALP_AAs48002U000100, AALP_AAs48615U000200, AALP_AAs49046U000400, AALP_AAs49847U000100, AALP_AAs50640U000100, AALP_AAs51321U000900, AALP_AAs52045U000200, AALP_AAs53075U000100,
AALP_AAs55026U000300, AALP_AAs55083U000100, AALP_AAs55507U000100, AALP_AAs55560U001400, AALP_AAs55588U000100, AALP_AAs57609U000300, AALP_AAs58154U000100, AALP_AAs58336U000200, AALP_AAs58349U000100, AALP_AAs58765U000300, AALP_AAs60550U000200, AALP_AAs62140U000200, AALP_AAs62281U000100, AALP_AAs65394U000100, AALP_AAs65529U000100, AALP_AAs65627U000100, AALP_AAs65627U000200, AALP_AAs65934U000200, AALP_AAs66918U000200, AALP_AAs67142U000200, AALP_AAs67412U000100, AALP_AAs67536U000100, AALP_AAs67696U000200, AALP_AAs67788U000100, AALP_AAs67887U000100,
AALP_AAs69884U000100, AALP_AAs70065U000100, AALP_AAs70111U000100, AALP_AAs70636U000300, AALP_AAs70636U000500, AALP_AAs71196U000200, AALP_AAs71746U000400, AALP_AAs72137U000100, AALP_AAs72314U000200, AALP_AAs73658U000200, AALP_AAs73735U000400, AALP_AAs74016U000200, AALP_AAs74635U000500, AALP_AAs74839U000700, AALP_AAs75063U000100
